One subsystem of EMBL GEMs Erythrobacter gangjinensis CGMCC1 15024, a genome-scale metabolic model of Erythrobacter gangjinensis CGMCC1 15024: 3 reactions and 2 genes.
The model file names no subsystems; reactions are grouped by the subsystem or pathway that their identifiers have in BiGG, VMH, KEGG or MetaCyc, so a group may be only a fragment of its pathway.

1. Acetoin dehydrogenase, EC 1.1.1.303
   Nicotinamide adenine dinucleotide + R Acetoin => H+ + Nicotinamide adenine dinucleotide - reduced + Diacetyl  (cytosol)
   Genes: WP_047006310.1

2. Acetoin dehydrogenase
   Nicotinamide adenine dinucleotide phosphate + R Acetoin => H+ + Nicotinamide adenine dinucleotide phosphate - reduced + Diacetyl  (cytosol)
   Genes: WP_047006310.1

3. HCO3 equilibration reaction, EC 4.2.1.1
   CO2 + H2O <=> H+ + Bicarbonate  (cytosol)
   Genes: WP_047005703.1 (can also be spontaneous)

Genes: WP_047006310.1, WP_047005703.1

Subsystem: Butanoate metabolism